# Other glycan degradation - Sphingomonas aliaeris
KEGG pathway sari00511
Organism: Sphingomonas aliaeris (Prokaryotes > Bacteria > Alphaproteobacteria > Sphingomonas)
The steps and any description are KEGG's general ones. This genome's genes are matched to them by orthology.
Class: Metabolism > Glycan biosynthesis and metabolism

Genes:
* H5J25_20355: DUF4982 domain-containing protein [K01190; EC 3.2.1.23]
* H5J25_00460: alpha-L-fucosidase [K01206; EC 3.2.1.51]
